A KEGG organism pathway
Organism: Ligilactobacillus ruminis (Prokaryotes > Bacteria > Bacilli > Ligilactobacillus)
Genes are placed on KEGG's reference pathway by orthology. The organism may not use every step.

Interactions and regulation (reference wiring, genes placed by orthology):
- Key: -> activation, -| inhibition, => induced expression, =| repressed expression, --- binding, -+- dissociation, ..> indirect effect, -/- lost interaction, ... state change.
- ptsI -> ptsH (phosphorylation)
- ptsH -> LRC_18780 [scrA]; the complex of pts/lacE/LRC_17830 [celB] + LRC_02250 [celA]/LRC_19620 [celA] + LRC_02260 [celC]/LRC_19610 [celC]; the complex of LRC_18850 [manZ] + LRC_18860 [manY] + LRC_18890 [manXa]/LRC_18870 [manX]/LRC_18880 [manX]; srlB (phosphorylation)
- The complex of LRC_18850 [manZ] + LRC_18860 [manY] + LRC_18890 [manXa]/LRC_18870 [manX]/LRC_18880 [manX] is linked to D-Mannose 6-phosphate (relation type not given)
- LRC_18780 [scrA] is linked to Sucrose 6-phosphate (relation type not given)
- srlB is linked to Sorbitol 6-phosphate (relation type not given)
- The complex of pts/lacE/LRC_17830 [celB] + LRC_02250 [celA]/LRC_19620 [celA] + LRC_02260 [celC]/LRC_19610 [celC] is linked to N,N'-Diacetylchitobiose 6'-phosphate/6-Phospho-beta-D-glucosyl-(1,4)-D-glucose (relation type not given)
- ptsH -> LRC_00800 [fruA] (phosphorylation)
- D-Mannose is linked to the complex of LRC_18850 [manZ] + LRC_18860 [manY] + LRC_18890 [manXa]/LRC_18870 [manX]/LRC_18880 [manX] (relation type not given)
- pfkB is linked to beta-D-Fructose 1,6-bisphosphate (relation type not given)
- Sucrose is linked to LRC_18780 [scrA] (relation type not given)
- D-Sorbitol is linked to srlB (relation type not given)
- Cellobiose/Chitobiose is linked to the complex of pts/lacE/LRC_17830 [celB] + LRC_02250 [celA]/LRC_19620 [celA] + LRC_02260 [celC]/LRC_19610 [celC] (relation type not given)

Genes:
- ptsI (LRC_06980): Phosphoenolpyruvate-protein phosphotransferase [K08483; EC 2.7.3.9]
- ptsH (LRC_06970): Phosphocarrier protein HPr [K02784]
- LRC_18820: PTS system, glucose-specific IIABC component [K20108; EC 2.7.1.208]
- LRC_18780: PTS system, sucrose-specific IIABC component [K02810; EC 2.7.1.211]
- LRC_02260: PTS family lactose/cellobiose porter component IIA [K02759; EC 2.7.1.196, 2.7.1.205]
- LRC_19610: PTS system, lactose/cellobiose-specific IIA subunit [K02759; EC 2.7.1.196, 2.7.1.205]
- LRC_02250: cellobiose PTS, EIIB [K02760; EC 2.7.1.196, 2.7.1.205]
- LRC_19620: Cellobiose-specific PTS system IIB component [K02760; EC 2.7.1.196, 2.7.1.205]
- pts (LRC_01970): Cellobiose PTS, EIIC [K02761]
- lacE (LRC_02240): Cellobiose PTS, EIIC [K02761]
- LRC_17830: Cellobiose PTS IIc component [K02761]
- LRC_18890: Mannose PTS, EIIA [K02793; EC 2.7.1.191]
- LRC_18870: PTS system, mannose-specific IIAB component [K02794; EC 2.7.1.191]
- LRC_18880: PTS system, IIB component [K02794; EC 2.7.1.191]
- LRC_18860: PTS family mannose/fructose/sorbose porter component IIC [K02795]
- LRC_18850: PTS family mannose/fructose/sorbose porter component IID [K02796]
- srlB (LRC_07750): glucitol/sorbitol PTS, EIIA [K02781; EC 2.7.1.198]
- LRC_00800: PTS system, fructose specific IIABC component [K02770; EC 2.7.1.202]
- pfkB (LRC_00790): 1-phosphofructokinase [K00882; EC 2.7.1.56]

This pathway is Phosphotransferase system (PTS) - Ligilactobacillus ruminis.
KEGG pathway lrm02060
Class: Environmental Information Processing > Membrane transport

The phosphoenolpyruvate (PEP)-dependent phosphotransferase system (PTS) is a major mechanism used by bacteria for uptake of carbohydrates, particularly hexoses, hexitols, and disaccharides, where the source of energy is from PEP. The PTS consists of two general components, enzyme I (EI) and histidine phosphocarrier protein (HPr), and of membrane-bound sugar specific permeases (enzymes II). Each enzyme II (EII) complex consists of one or two hydrophobic integral membrane domains (domains C and D) and two hydrophilic domains (domains A and B). EII complexes may exist as distinct proteins or as a single multidomain protein. The PTS catalyzes the uptake of carbohydrates and their conversion into their respective phosphoesters during transport. There are four successive phosphoryl transfers in the PTS. Initial autophosphorylation of EI, using PEP as a substrate, is followed by transfer of the phosphoryl group from EI to HPr. EIIA catalyzes the self-phosphoryl transfer from HPr after which the phosphoryl group is transferred to histidine or cysteine residues of EIIB. The sugar is transported through the membrane-bound EIIC and is phosphorylated by the appropriate sugar-specific EIIB.
